Pathway: Carotenoid biosynthesis - Cuniculiplasma divulgatum
KEGG pathway cdiv00906
Organism: Cuniculiplasma divulgatum (Prokaryotes > Archaea > Thermoplasmatota > Cuniculiplasma)
Derived from the reference map by orthology, which does not show that the pathway is active here.
Class: Metabolism > Metabolism of terpenoids and polyketides

## Zeaxanthin biosynthesis, lycopene => beta-carotene => zeaxanthin (module M01045, partly present)
1) Lycopene => gamma-Carotene. Reaction R05341. No gene is listed for this step.
2) gamma-Carotene => beta-Carotene. Reaction R03824. No gene is listed for this step.
3) beta-Carotene => beta-Cryptoxanthin. beta-Carotene + 2 Reduced ferredoxin + H+ + Oxygen <=> beta-Cryptoxanthin + 2 Oxidized ferredoxin + H2O (R07558, EC 1.14.15.24). Catalysed by beta-carotene 3-hydroxylase: CPM_0972.
4) beta-Cryptoxanthin => Zeaxanthin. beta-Cryptoxanthin + 2 Reduced ferredoxin + H+ + Oxygen <=> Zeaxanthin + 2 Oxidized ferredoxin + H2O (R07559, EC 1.14.15.24). Catalysed by beta-carotene 3-hydroxylase: CPM_0972.

## Further reactions
  Geranylgeranyl diphosphate => Prephytoene diphosphate. 2 Geranylgeranyl diphosphate <=> Diphosphate + Prephytoene diphosphate (R02065, EC 2.5.1.32). Catalysed by 15-cis-phytoene synthase: CPM_0974.
  Prephytoene diphosphate => 15-cis-Phytoene. Prephytoene diphosphate <=> Diphosphate + 15-cis-Phytoene (R04218, EC 2.5.1.32). Catalysed by 15-cis-phytoene synthase: CPM_0974.
  Dihydroisopentenyldehydrorhodopin => Isopentenyldehydrorhodopin. Dihydroisopentenyldehydrorhodopin + Acceptor <=> Isopentenyldehydrorhodopin + Reduced acceptor (R12708, EC 1.3.99.37). Catalysed by 1-hydroxy-2-isopentenylcarotenoid 3,4-desaturase: CPM_0973.
  Dihydrobisanhydrobacterioruberin => Bisanhydrobacterioruberin. Dihydrobisanhydrobacterioruberin + Acceptor <=> Bisanhydrobacterioruberin + Reduced acceptor (R12709, EC 1.3.99.37). Catalysed by 1-hydroxy-2-isopentenylcarotenoid 3,4-desaturase: CPM_0973.
  alpha-Carotene => Zeinoxanthin. alpha-Carotene + 2 Reduced ferredoxin + H+ + Oxygen <=> Zeinoxanthin + 2 Oxidized ferredoxin + H2O (R07530, EC 1.14.15.24). Catalysed by beta-carotene 3-hydroxylase: CPM_0972.
  Canthaxanthin => Phoenicoxanthin. Canthaxanthin + 2 Reduced ferredoxin + H+ + Oxygen <=> Phoenicoxanthin + 2 Oxidized ferredoxin + H2O (R07568, EC 1.14.15.24). Catalysed by beta-carotene 3-hydroxylase: CPM_0972.
  Phoenicoxanthin => Astaxanthin. Phoenicoxanthin + 2 Reduced ferredoxin + H+ + Oxygen <=> Astaxanthin + 2 Oxidized ferredoxin + H2O (R07572, EC 1.14.15.24). Catalysed by beta-carotene 3-hydroxylase: CPM_0972.
  Prephytoene diphosphate => 15-cis-Phytoene. Prephytoene diphosphate <=> all-trans-Phytoene + Diphosphate (R07270, EC 2.5.1.32). Catalysed by 15-cis-phytoene synthase: CPM_0974.
  alpha-Cryptoxanthin => Lutein. alpha-Cryptoxanthin + 2 Reduced ferredoxin + H+ + Oxygen <=> Lutein + 2 Oxidized ferredoxin + H2O (R07851, EC 1.14.15.24). Catalysed by beta-carotene 3-hydroxylase: CPM_0972.
  Echinenone => 3'-Hydroxyechinenone. Echinenone + 2 Reduced ferredoxin + H+ + Oxygen <=> 3'-Hydroxyechinenone + 2 Oxidized ferredoxin + H2O (R07561, EC 1.14.15.24). Catalysed by beta-carotene 3-hydroxylase: CPM_0972.
  3'-Hydroxyechinenone => Adonixanthin. 3'-Hydroxyechinenone + 2 Reduced ferredoxin + H+ + Oxygen <=> Adonixanthin + 2 Oxidized ferredoxin + H2O (R07569, EC 1.14.15.24). Catalysed by beta-carotene 3-hydroxylase: CPM_0972.
  Echinenone => 3-Hydroxyechinenone. Echinenone + 2 Reduced ferredoxin + H+ + Oxygen <=> 3-Hydroxyechinenone + 2 Oxidized ferredoxin + H2O (R07562, EC 1.14.15.24). Catalysed by beta-carotene 3-hydroxylase: CPM_0972.
  3-Hydroxyechinenone => Adonixanthin. 3-Hydroxyechinenone + 2 Reduced ferredoxin + H+ + Oxygen <=> Adonixanthin + 2 Oxidized ferredoxin + H2O (R07570, EC 1.14.15.24). Catalysed by beta-carotene 3-hydroxylase: CPM_0972.
